Organism: Rhodovulum imhoffii. Proteins placed by automatic annotation (unreviewed entries).

Sub-pathway: L-histidine from 5-phospho-alpha-D-ribose 1-diphosphate
Step 1 of 9: ATP phosphoribosyltransferase (EC 2.4.2.17). Genes: C8N32_108142 (A0A2T5BSA4)
  1-(5-phospho-beta-D-ribosyl)-ATP + diphosphate = 5-phospho-alpha-D-ribose 1-diphosphate + ATP [RHEA:18473]
Step 2 of 9: phosphoribosyl-ATP diphosphatase (EC 3.6.1.31). Genes: hisE (C8N32_11010, A0A2T5BR49)
  1-(5-phospho-beta-D-ribosyl)-ATP + H2O = 1-(5-phospho-beta-D-ribosyl)-5'-AMP + diphosphate + H(+) [RHEA:22828]
Step 3 of 9: phosphoribosyl-AMP cyclohydrolase (EC 3.5.4.19); phosphoribosyl-ATP diphosphatase (EC 3.6.1.31). Genes: hisI (C8N32_105146, A0A2T5BTP2)
  1-(5-phospho-beta-D-ribosyl)-5'-AMP + H2O = 1-(5-phospho-beta-D-ribosyl)-5-[(5-phospho-beta-D-ribosylamino)methylideneamino]imidazole-4-carboxamide [RHEA:20049]
  1-(5-phospho-beta-D-ribosyl)-ATP + H2O = 1-(5-phospho-beta-D-ribosyl)-5'-AMP + diphosphate + H(+) [RHEA:22828]
Step 4 of 9: 1-(5-phosphoribosyl)-5-[(5-phosphoribosylamino)methylideneamino]imidazole-4-carboxamide isomerase (EC 5.3.1.16). Genes: hisA (C8N32_1108, A0A2T5BR55)
  1-(5-phospho-beta-D-ribosyl)-5-[(5-phospho-beta-D-ribosylamino)methylideneamino]imidazole-4-carboxamide = 5-[(5-phospho-1-deoxy-D-ribulos-1-ylimino)methylamino]-1-(5-phospho-beta-D-ribosyl)imidazole-4-carboxamide [RHEA:15469]
Step 5 of 9: imidazole glycerol-phosphate synthase (EC 4.3.2.10). Genes: hisF (C8N32_1109, A0A2T5BR43)
  5-[(5-phospho-1-deoxy-D-ribulos-1-ylimino)methylamino]-1-(5-phospho-beta-D-ribosyl)imidazole-4-carboxamide + L-glutamine = D-erythro-1-(imidazol-4-yl)glycerol 3-phosphate + 5-amino-1-(5-phospho-beta-D-ribosyl)imidazole-4-carboxamide + L-glutamate + H(+) [RHEA:24793]
Step 5 of 9: imidazole glycerol-phosphate synthase (EC 4.3.2.10); glutaminase (EC 3.5.1.2). Genes: hisH (C8N32_11056, A0A2T5BR83)
  5-[(5-phospho-1-deoxy-D-ribulos-1-ylimino)methylamino]-1-(5-phospho-beta-D-ribosyl)imidazole-4-carboxamide + L-glutamine = D-erythro-1-(imidazol-4-yl)glycerol 3-phosphate + 5-amino-1-(5-phospho-beta-D-ribosyl)imidazole-4-carboxamide + L-glutamate + H(+) [RHEA:24793]
  L-glutamine + H2O = L-glutamate + NH4(+) [RHEA:15889]
Step 6 of 9: imidazoleglycerol-phosphate dehydratase (EC 4.2.1.19). Genes: hisB (C8N32_11055, A0A2T5BRF4)
  D-erythro-1-(imidazol-4-yl)glycerol 3-phosphate = 3-(imidazol-4-yl)-2-oxopropyl phosphate + H2O [RHEA:11040]
Step 7 of 9: histidinol-phosphate transaminase (EC 2.6.1.9). Genes: hisC (C8N32_103233, A0A2T5BV37)
  L-histidinol phosphate + 2-oxoglutarate = 3-(imidazol-4-yl)-2-oxopropyl phosphate + L-glutamate [RHEA:23744]
Step 9 of 9: histidinol dehydrogenase (EC 1.1.1.23). Genes: hisD (C8N32_11119, A0A2T5BQW5)
  L-histidinol + 2 NAD(+) + H2O = L-histidine + 2 NADH + 3 H(+) [RHEA:20641]

Pathway: L-histidine biosynthesis (amino-acid biosynthesis) in Rhodovulum imhoffii.
